One subsystem of AGORA2 Klebsiella oxytoca ERR2221399, a genome-scale metabolic model of Klebsiella oxytoca ERR2221399, version 2.01: 9 reactions and 10 genes.
Reactions are grouped by the subsystem they have in other AGORA2 strains.

1. (S)-3-Hydroxybutanoyl-coa[c] 3-epimerase, EC 5.1.2.3
   (S)-3-hydroxybutanoyl-CoA(4-) <-> (R)-3-hydroxybutanoyl-CoA(4-)  (cytoplasm)
   Genes: ERR2221399.contigs.RAST.CDS.2244 or ERR2221399.contigs.RAST.CDS.675
   MetaNetX MNXR6494

2. Acetyl-CoA:acetoacetyl-CoA transferase, reversible, EC 2.8.3.8
   Acetoacetyl-CoA + Acetate <-> Acetoacetate + Acetyl-CoA  (cytoplasm)
   Genes: unknown gene and ERR2221399.contigs.RAST.CDS.2789
   MetaNetX MNXR340

3. acetoin dehydrogenase complex, EC 2.3.1.190
   (R)-Acetoin + CoA + NAD+ <-> Acetaldehyde + Acetyl-CoA + H+ + NADH  (cytoplasm)
   MetaNetX MNXR9077

4. Acetyl-CoA:butyrate-CoA transferase, reversible, EC 2.8.3.8
   Acetate + Butanoyl-CoA <-> Acetyl-CoA + Butyrate  (cytoplasm)
   Genes: ERR2221399.contigs.RAST.CDS.2789 and unknown gene
   MetaNetX MNXR980

5. acetolactate decarboxylase, EC 4.1.1.5
   (S)-2-Acetolactate + H+ -> (R)-Acetoin + CO2  (cytoplasm)
   Genes: ERR2221399.contigs.RAST.CDS.4971
   MetaNetX MNXR79588

6. R R butanediol dehydrogenase, EC 1.1.1.4
   R R 2 3 Butanediol + NAD+ <-> (R)-Acetoin + H+ + NADH  (cytoplasm)
   Genes: ERR2221399.contigs.RAST.CDS.4973
   MetaNetX MNXR79587

7. acyl-CoA dehydrogenase (butanoyl-CoA), EC 1.3.8.1
   crotonoyl-CoA(4-) + H+ + NADH <-> Butanoyl-CoA + NAD+  (cytoplasm)
   Genes: ERR2221399.contigs.RAST.CDS.5005 or ERR2221399.contigs.RAST.CDS.807
   MetaNetX MNXR410

8. malate decarboxylating oxidoreductase (decarboxylating), EC 1.1.1.83
   D-Malate + NAD+ -> CO2 + NADH + Pyruvate  (cytoplasm)
   Genes: ERR2221399.contigs.RAST.CDS.3554 and ERR2221399.contigs.RAST.CDS.3554
   MetaNetX MNXR3382

9. succinate-semialdehyde dehydrogenase (NAD), reversible, EC 1.2.1.16, 1.2.1.24
   H2O + NAD+ + Succinic semialdehyde <-> 2 H+ + NADH + Succinate  (cytoplasm)
   Genes: ERR2221399.contigs.RAST.CDS.3871 or ERR2221399.contigs.RAST.CDS.4713
   MetaNetX MNXR4909

Genes: ERR2221399.contigs.RAST.CDS.2244, ERR2221399.contigs.RAST.CDS.675, ERR2221399.contigs.RAST.CDS.2789, ERR2221399.contigs.RAST.CDS.4971, ERR2221399.contigs.RAST.CDS.5005, ERR2221399.contigs.RAST.CDS.807, ERR2221399.contigs.RAST.CDS.4973, ERR2221399.contigs.RAST.CDS.3554, ERR2221399.contigs.RAST.CDS.3871, ERR2221399.contigs.RAST.CDS.4713

Subsystem: Butanoate metabolism